One subsystem of Flavobacterium_frigidarium_A4_bc51_testmultiplegenomes (TheMEMOLab/SalmonMicrobialGenomeAtlas_SMGA), a genome-scale metabolic model of Flavobacterium frigidarium: 9 reactions and 10 genes.

- Adenosine + H2O + H+ → Inosine + Ammonium in the cytosol. Adenosine Deaminase (EC 3.5.4.4), encoded by Flavobacterium_frigidarium_A4_bc51__testmultiplegenomes.RAST.CDS.194.
- Inosine + phosphate ⇌ Hypoxanthine + alpha-D-Ribose 1-phosphate in the cytosol. Purine-Nucleoside Phosphorylase (Inosine) (EC 2.4.2.1, 2.4.2.15), encoded by Flavobacterium_frigidarium_A4_bc51__testmultiplegenomes.RAST.CDS.628 or Flavobacterium_frigidarium_A4_bc51__testmultiplegenomes.RAST.CDS.1679.
- Deoxyinosine + phosphate ⇌ 2-Deoxy-D-ribose 1-phosphate + Hypoxanthine in the cytosol. Purine-Nucleoside Phosphorylase (Deoxyinosine) (EC 2.4.2.1, 2.4.2.4), encoded by Flavobacterium_frigidarium_A4_bc51__testmultiplegenomes.RAST.CDS.628 or Flavobacterium_frigidarium_A4_bc51__testmultiplegenomes.RAST.CDS.1679.
- 2-deoxyadenosine + phosphate ⇌ 2-Deoxy-D-ribose 1-phosphate + Adenine in the cytosol. Purine-Nucleoside Phosphorylase (Deoxyadenosine) (EC 2.4.2.1), encoded by Flavobacterium_frigidarium_A4_bc51__testmultiplegenomes.RAST.CDS.1679 or Flavobacterium_frigidarium_A4_bc51__testmultiplegenomes.RAST.CDS.628.
- Deoxyguanosine + phosphate ⇌ 2-Deoxy-D-ribose 1-phosphate + Guanine in the cytosol. Purine-Nucleoside Phosphorylase (Deoxyguanosine) (EC 2.4.2.1, 2.4.2.4), encoded by Flavobacterium_frigidarium_A4_bc51__testmultiplegenomes.RAST.CDS.628 or Flavobacterium_frigidarium_A4_bc51__testmultiplegenomes.RAST.CDS.1679.
- Guanosine + phosphate ⇌ Guanine + alpha-D-Ribose 1-phosphate in the cytosol. Purine-Nucleoside Phosphorylase (Guanosine) (EC 2.4.2.1, 2.4.2.15), encoded by Flavobacterium_frigidarium_A4_bc51__testmultiplegenomes.RAST.CDS.1679 or Flavobacterium_frigidarium_A4_bc51__testmultiplegenomes.RAST.CDS.628.
- H2O + IMP → Inosine + phosphate in the cytosol. 5-Nucleotidase (IMP) (EC 3.1.3.5, 3.1.3.99), encoded by Flavobacterium_frigidarium_A4_bc51__testmultiplegenomes.RAST.CDS.1967 or (Flavobacterium_frigidarium_A4_bc51__testmultiplegenomes.RAST.CDS.210 or Flavobacterium_frigidarium_A4_bc51__testmultiplegenomes.RAST.CDS.209) or Flavobacterium_frigidarium_A4_bc51__testmultiplegenomes.RAST.CDS.2123.
- GTP + H2O → GMP + H+ + Diphosphate in the cytosol. Guanosine 5-Triphosphate Pyrophosphohydrolase, encoded by Flavobacterium_frigidarium_A4_bc51__testmultiplegenomes.RAST.CDS.94.
- H2O + NAD+ + Xanthine → H+ + NADH + Urate in the cytosol. Xanthine:NAD+ Oxidoreductase, encoded by Flavobacterium_frigidarium_A4_bc51__testmultiplegenomes.RAST.CDS.2105 or Flavobacterium_frigidarium_A4_bc51__testmultiplegenomes.RAST.CDS.2108.

Genes: Flavobacterium_frigidarium_A4_bc51__testmultiplegenomes.RAST.CDS.194, Flavobacterium_frigidarium_A4_bc51__testmultiplegenomes.RAST.CDS.1967, Flavobacterium_frigidarium_A4_bc51__testmultiplegenomes.RAST.CDS.210, Flavobacterium_frigidarium_A4_bc51__testmultiplegenomes.RAST.CDS.209, Flavobacterium_frigidarium_A4_bc51__testmultiplegenomes.RAST.CDS.2123, Flavobacterium_frigidarium_A4_bc51__testmultiplegenomes.RAST.CDS.1679, Flavobacterium_frigidarium_A4_bc51__testmultiplegenomes.RAST.CDS.628, Flavobacterium_frigidarium_A4_bc51__testmultiplegenomes.RAST.CDS.94, Flavobacterium_frigidarium_A4_bc51__testmultiplegenomes.RAST.CDS.2105, Flavobacterium_frigidarium_A4_bc51__testmultiplegenomes.RAST.CDS.2108

Subsystem: Purine catabolism